# RNA processing > pre-mRNA splicing > spliceosome assembly and disassembly > RNA helicase activities > RNA helicase (Prp16)

Organism: Helianthus annuus
Source: MapMan bin assignment (PLAZA 5.0)

Genes assigned to this bin (2):
- HanXRQChr12g0385401
- HanXRQChr15g0464301

Identifier: 16.2.7.1.6
Parent bin: RNA processing > pre-mRNA splicing > spliceosome assembly and disassembly > RNA helicase activities
